Ubiquinone biosynthesis in Paracoccus alcaliphilus

Class: Cofactor biosynthesis. Proteins placed by automatic annotation (unreviewed entries).

Member: 4-hydroxybenzoate polyprenyltransferase (EC 2.5.1.39). Genes: ubiA (SAMN04489859_1004144, A0A1H8FMW6)
  all-trans-octaprenyl diphosphate + 4-hydroxybenzoate = 4-hydroxy-3-(all-trans-octaprenyl)benzoate + diphosphate [RHEA:27782]
Member: 2-methoxy-6-polyprenyl-1,4-benzoquinol methylase (EC 2.1.1.201); demethylmenaquinone methyltransferase (EC 2.1.1.163). Genes: ubiE (SAMN04489859_101774, A0A1H8JKH8)
  a 2-methoxy-6-(all-trans-polyprenyl)benzene-1,4-diol + S-adenosyl-L-methionine = a 5-methoxy-2-methyl-3-(all-trans-polyprenyl)benzene-1,4-diol + S-adenosyl-L-homocysteine + H(+) [RHEA:28286]
  a 2-demethylmenaquinol + S-adenosyl-L-methionine = a menaquinol + S-adenosyl-L-homocysteine + H(+) [RHEA:42640]
Member: 3-demethylubiquinol 3-O-methyltransferase (EC 2.1.1.64); 2-polyprenyl-6-hydroxyphenol methylase (EC 2.1.1.222). Genes: ubiG (SAMN04489859_100430, A0A1H8FF95)
  a 3-demethylubiquinol + S-adenosyl-L-methionine = a ubiquinol + S-adenosyl-L-homocysteine + H(+) [RHEA:44380]
  a 3-(all-trans-polyprenyl)benzene-1,2-diol + S-adenosyl-L-methionine = a 2-methoxy-6-(all-trans-polyprenyl)phenol + S-adenosyl-L-homocysteine + H(+) [RHEA:31411]
Other members. Genes: SAMN04489859_1007114 (A0A1H8GTH6), SAMN04489859_101710 (A0A1H8JGR1), SAMN04489859_101773 (A0A1H8JKG5)
